L-methionine biosynthesis via de novo pathway in Pseudoteredinibacter isoporae

Class: Amino-acid biosynthesis. Proteins placed by automatic annotation (unreviewed entries).

Sub-pathway: L-homoserine from L-aspartate
Step 1 of 3: aspartate kinase (EC 2.7.2.4). Genes: HNR48_003833 (A0A7X0MYW7)
  L-aspartate + ATP = 4-phospho-L-aspartate + ADP [RHEA:23776]
Step 2 of 3: aspartate-semialdehyde dehydrogenase (EC 1.2.1.11). Genes: asd (HNR48_003665, A0A7X0JW71)
  L-aspartate 4-semialdehyde + phosphate + NADP(+) = 4-phospho-L-aspartate + NADPH + H(+) [RHEA:24284]
Step 3 of 3: homoserine dehydrogenase (EC 1.1.1.3). Genes: HNR48_002331 (A0A7X0MVT6)
  L-homoserine + NAD(+) = L-aspartate 4-semialdehyde + NADH + H(+) [RHEA:15757]

Sub-pathway: O-succinyl-L-homoserine from L-homoserine
Step 1 of 1: homoserine O-succinyltransferase (EC 2.3.1.46). Genes: metXS (HNR48_000181, A0A7X0MU52)
  L-homoserine + succinyl-CoA = O-succinyl-L-homoserine + CoA [RHEA:22008]

Sub-pathway: L-homocysteine from O-succinyl-L-homoserine
Step 1 of 1. Genes: metZ (HNR48_003655, A0A7X0MXD0)
  O-succinyl-L-homoserine + hydrogen sulfide = L-homocysteine + succinate [RHEA:27826]

Sub-pathway: L-methionine from L-homocysteine (MetH route)
Step 1 of 1: methionine synthase (EC 2.1.1.13). Genes: HNR48_001817 (A0A7X0JSN7)
  (6S)-5-methyl-5,6,7,8-tetrahydrofolate + L-homocysteine = (6S)-5,6,7,8-tetrahydrofolate + L-methionine [RHEA:11172]
